Organism: Elaeis guineensis
Source: OilpalmCyc enzyme list, placed on PMN pathways by enzyme name (computationally predicted pathway/genome database)

Reactions in order:
1. 5-phospho-α-D-ribose 1-diphosphate + uracil => diphosphate + UMP (EC 2.4.2.9)
   enzyme: uracil phosphoribosyltransferase, encoded by p5.00_sc00112_p0026, p5.00_sc00052_p0018, p5.00_sc00052_p0019, p5.00_sc00078_p0026, p5.00_sc00084_p0110, p5.00_sc00091_p0036
2. ATP + UMP => ADP + UDP (EC 2.7.4.22, 2.7.4.14)
   enzyme: UMP kinase, encoded by p5.00_sc00122_p0007, p5.00_sc00012_p0012, p5.00_sc00012_p0120, p5.00_sc00013_p0125, p5.00_sc00013_p0126, p5.00_sc00026_p0029, p5.00_sc00508_p0009, p5.00_sc00100_p0044, p5.00_sc00100_p0045
3. ATP + UDP => ADP + UTP (EC 2.7.4.6)
   no enzyme is linked to this step in the database
4. ATP + UTP + L-glutamine + H2O => 2 H+ + ADP + phosphate + CTP + L-glutamate (EC 6.3.4.2)
   enzyme: CTP synthetase, encoded by p5.00_sc00050_p0039, p5.00_sc00126_p0018, p5.00_sc00009_p0086, p5.00_sc00018_p0107, p5.00_sc00001_p0290

Genes (20): p5.00_sc00112_p0026, p5.00_sc00052_p0018, p5.00_sc00052_p0019, p5.00_sc00078_p0026, p5.00_sc00084_p0110, p5.00_sc00091_p0036, p5.00_sc00122_p0007, p5.00_sc00012_p0012, p5.00_sc00012_p0120, p5.00_sc00013_p0125, p5.00_sc00013_p0126, p5.00_sc00026_p0029, p5.00_sc00508_p0009, p5.00_sc00100_p0044, p5.00_sc00100_p0045, p5.00_sc00050_p0039, p5.00_sc00126_p0018, p5.00_sc00009_p0086, p5.00_sc00018_p0107, p5.00_sc00001_p0290

The pathway described above is: superpathway of pyrimidine nucleobases salvage

Identifier: PWY-7208
Pathway class: Pyrimidine Nucleotide Salvage
Sub-pathways: pyrimidine nucleobases salvage I; UTP and CTP de novo biosynthesis
Evidence in the reference record: computational

Summary (from the reference record of this pathway):
General Background The essential ribonucleoside triphosphates (UTP and CTP) can be synthesized either de novo (see superpathway of pyrimidine ribonucleotides de novo biosynthesis) or by utilizing free pyrimidine bases (uracil and cytosine) or their nucleosides (uridine and cytidine) by importing them from the environment. Both free bases and nucleosides can be imported into the cell by specialized transporters [PMID 8982282, 22616996, 22857534]. On the other hand, nucleotides (which are phosphorylated) can not be imported due to their negative charge, and thus can not be salvaged from the environment. Salvage is very important for many types of organisms and cells. Studies with the plant Arabidopsis thaliana showed that uracil salvage is necessary for early development [PMID 19563437] and that uridine salvage plays a crucial role in photoassimilate allocation and partioning [PMID 21828290]. The inability to salvage uracil caused a light-dependent dramatic pale-green to albino phenotype, dwarfism and the inability to produce viable progeny in loss-of-function mutants [PMID 19563437]. In mammals it is generally accepted that only the liver and kidney maintain de novo pyrimidine and purine synthesis, and supply other tissues and organs, including the brain, with pyrimidine nucleosides (mainly uridine) and purine nucleosides and bases for nucleotide synthesis [PMID 11782482, 15772079, 16769123]. Any of the pyrimidine bases and pyrimidine nucleosides can in theory serve as a total source of pyrimidine for ribonucleoside triphosphates biosynthesis (and subsequently for deoxyribonucleoside triphosphates synthesis). It is well documented that yeast prefer to salvage nucleobases, while animals prefer the salvage of nucleosides. About This Pathway The key enzyme in the salvage of the pyrimidine nucleobase uracil is (uracil phosphoribosyltransferase (EC 2.4.2.9) (UPRT), which transfers a phosphoribosyl group from 5-phospho-α-D-ribose 1-diphosphate (PRPP) to uracil, generating UMP in a single step. The enzyme is found in archaea, bacteria, lower eukaryotes and plants [PMID 16660311, 216696, 2189783, 8856065, 11773618, 14658380]. This pathway was shown to be the major route for uracil salvage in potato tubers [PMID 12244448]. Mammals lack the enzyme, and thereby are unable to perform the one-step salvage of uracil [PMID 15685165] and are limited to recycling pyrimidine nucleosides via uridine kinases (see pyrimidine ribonucleosides salvage I). Some archaea, bacteria and lower eukaryotes that possess the enzyme cytosine deaminase (EC 3.5.4.1) are also able to salvage exogenously supplied cytosine by converting it to uracil (see pyrimidine nucleobases salvage II). Once the nucleobases are converted to UMP, it can be phosphorylated to form the RNA building blocks UTP and CTP by the enzymes that participate in the de novo biosynthetic pathway, as described in the pathway UTP and CTP de novo biosynthesis.
